A KEGG organism pathway
Organism: Lentibacter algarum (Prokaryotes > Bacteria > Alphaproteobacteria > Lentibacter)
The steps and any description are KEGG's general ones. This genome's genes are matched to them by orthology.

Reaction sequence 1 (genes listed for only part of it):
Step 1: UDP-N-acetyl-alpha-D-glucosamine => UDP-3-O-(3-hydroxytetradecanoyl)-N-acetylglucosamine. (3R)-3-Hydroxytetradecanoyl-[acyl-carrier protein] + UDP-N-acetyl-alpha-D-glucosamine <=> Acyl-carrier protein + UDP-3-O-(3-hydroxytetradecanoyl)-N-acetylglucosamine (R04567, EC 2.3.1.129). Catalysed by UDP-N-acetylglucosamine acyltransferase: lpxA (LentiSH36_01336).
Step 2: UDP-3-O-(3-hydroxytetradecanoyl)-N-acetylglucosamine => UDP-3-O-(3-hydroxytetradecanoyl)-D-glucosamine. UDP-3-O-(3-hydroxytetradecanoyl)-N-acetylglucosamine + H2O <=> UDP-3-O-(3-hydroxytetradecanoyl)-D-glucosamine + Acetate (R04587, EC 3.5.1.108). Catalysed by UDP-3-O-[3-hydroxymyristoyl] N-acetylglucosamine deacetylase: lpxC (LentiSH36_01681).
Step 3: UDP-3-O-(3-hydroxytetradecanoyl)-D-glucosamine => UDP-2,3-bis(3-hydroxytetradecanoyl)glucosamine. UDP-3-O-(3-hydroxytetradecanoyl)-D-glucosamine + (3R)-3-Hydroxytetradecanoyl-[acyl-carrier protein] <=> UDP-2,3-bis(3-hydroxytetradecanoyl)glucosamine + Acyl-carrier protein (R04550, EC 2.3.1.191). Catalysed by UDP-3-O-[3-hydroxymyristoyl] glucosamine N-acyltransferase: lpxD (LentiSH36_01260).
Step 4: UDP-2,3-bis(3-hydroxytetradecanoyl)glucosamine => Lipid X. UDP-2,3-bis(3-hydroxytetradecanoyl)glucosamine + H2O <=> UMP + Lipid X (R04549, EC 3.6.1.54). Catalysed by UDP-2,3-diacylglucosamine hydrolase: LentiSH36_01335.
Step 5: UDP-2,3-bis(3-hydroxytetradecanoyl)glucosamine + Lipid X => Lipid A disaccharide. UDP-2,3-bis(3-hydroxytetradecanoyl)glucosamine + Lipid X <=> UDP + Lipid A disaccharide (R04606, EC 2.4.1.182). Catalysed by lipid-A-disaccharide synthase: lpxB (LentiSH36_01334).
Step 6: Lipid A disaccharide => 2,3,2'3'-Tetrakis(3-hydroxytetradecanoyl)-D-glucosaminyl-1,6-beta-D-glucosamine 1,4'-bisphosphate. ATP + Lipid A disaccharide <=> ADP + 2,3,2'3'-Tetrakis(3-hydroxytetradecanoyl)-D-glucosaminyl-1,6-beta-D-glucosamine 1,4'-bisphosphate (R04657, EC 2.7.1.130). Catalysed by tetraacyldisaccharide 4'-kinase: lpxK (LentiSH36_02694).
Step 7: 2,3,2'3'-Tetrakis(3-hydroxytetradecanoyl)-D-glucosaminyl-1,6-beta-D-glucosamine 1,4'-bisphosphate => 3-Deoxy-D-manno-octulosonyl-lipid IV(A). 2,3,2'3'-Tetrakis(3-hydroxytetradecanoyl)-D-glucosaminyl-1,6-beta-D-glucosamine 1,4'-bisphosphate + CMP-3-deoxy-D-manno-octulosonate <=> 3-Deoxy-D-manno-octulosonyl-lipid IV(A) + CMP (R04658, EC 2.4.99.12). Catalysed by 3-deoxy-D-manno-octulosonic-acid transferase: LentiSH36_00952, LentiSH36_02693.
Step 8: 3-Deoxy-D-manno-octulosonyl-lipid IV(A) => KDO2-lipid IVA. 3-Deoxy-D-manno-octulosonyl-lipid IV(A) + CMP-3-deoxy-D-manno-octulosonate <=> KDO2-lipid IVA + CMP (R05074, EC 2.4.99.13). Catalysed by 3-deoxy-D-manno-octulosonic-acid transferase: LentiSH36_00952, LentiSH36_02693.
Step 9: KDO2-lipid IVA => Lauroyl-KDO2-lipid IV(A). Dodecanoyl-[acyl-carrier protein] + KDO2-lipid IVA <=> Lauroyl-KDO2-lipid IV(A) + Acyl-carrier protein (R05146, EC 2.3.1.241). Catalysed by Kdo2-lipid IVA lauroyltransferase/acyltransferase: LentiSH36_01793.
Step 10: Lauroyl-KDO2-lipid IV(A) => KDO2-lipid A. Reaction R05075. No gene is listed for this step.

Further reactions:
H. pylori KDO2-lipid A => 1-Dephospho-KDO2-lipid A. H. pylori KDO2-lipid A + H2O <=> 1-Dephospho-KDO2-lipid A + Orthophosphate (R12201, EC 3.1.3.-). Catalysed by lipid A 1-phosphatase: LentiSH36_02595.
1-Dephospho-KDO2-lipid A => 1-PEtN-KDO2-lipid A. Phosphatidylethanolamine + 1-Dephospho-KDO2-lipid A <=> Diacylglycerol + 1-PEtN-KDO2-lipid A (R12202, EC 2.7.8.43). Catalysed by lipid A ethanolaminephosphotransferase: eptA_1 (LentiSH36_02590), eptA_2 (LentiSH36_02596).
KDO2-lipid A => KDO2-lipid A 1-(2-aminoethyl diphosphate). Phosphatidylethanolamine + KDO2-lipid A <=> Diacylglycerol + KDO2-lipid A 1-(2-aminoethyl diphosphate) (R11555, EC 2.7.8.43). Catalysed by lipid A ethanolaminephosphotransferase: eptA_1, eptA_2.
KDO2-lipid A 1-(2-aminoethyl diphosphate) => KDO2-lipid A 1,4'-bis(2-aminoethyl diphosphate). Phosphatidylethanolamine + KDO2-lipid A 1-(2-aminoethyl diphosphate) <=> Diacylglycerol + KDO2-lipid A 1,4'-bis(2-aminoethyl diphosphate) (R11557, EC 2.7.8.43). Catalysed by lipid A ethanolaminephosphotransferase: eptA_1, eptA_2.
D-Arabinose 5-phosphate => 3-Deoxy-D-manno-octulosonate 8-phosphate. 3-Deoxy-D-manno-octulosonate 8-phosphate + Orthophosphate <=> Phosphoenolpyruvate + D-Arabinose 5-phosphate + H2O (R03254, EC 2.5.1.55). Catalysed by 2-dehydro-3-deoxyphosphooctonate aldolase (KDO 8-P synthase): kdsA (LentiSH36_02769).
3-Deoxy-D-manno-octulosonate => CMP-3-deoxy-D-manno-octulosonate. CTP + 3-Deoxy-D-manno-octulosonate <=> Diphosphate + CMP-3-deoxy-D-manno-octulosonate (R03351, EC 2.7.7.38). Catalysed by 3-deoxy-manno-octulosonate cytidylyltransferase (CMP-KDO synthetase): kdsB (LentiSH36_02768).
Octadecanoyl-[acyl-carrier protein] + H. pylori KDO2-lipid IVA <=> Stearoyl-KDO2-lipid IVA + Acyl-carrier protein (R12193, EC 2.3.1.-). Catalysed by Kdo2-lipid IVA lauroyltransferase/acyltransferase: LentiSH36_01793.
D-Arabinose 5-phosphate <=> D-Ribulose 5-phosphate (R01530, EC 5.3.1.13). Catalysed by arabinose-5-phosphate isomerase: kdsD (LentiSH36_02767).
3-Deoxy-D-manno-octulosonyl-lipid IV(A) + CMP-3-deoxy-D-manno-octulosonate <=> Di[3-deoxy-D-manno-octulosonyl]-lipid IV(A) + CMP (R06285, EC 2.4.99.13). Catalysed by 3-deoxy-D-manno-octulosonic-acid transferase: LentiSH36_00952, LentiSH36_02693.

This pathway is Lipopolysaccharide biosynthesis - Lentibacter algarum.
KEGG pathway lalg00540
Class: Metabolism > Glycan biosynthesis and metabolism

Lipopolysaccharide (LPS) is the major component of the outer membrane of Gram-negative bacteria consisting of three domains: a hydrophobic anchor called lipid A, a non-repeating core oligosaccharide (OS) and a repetitive glycan polymer called O-antigen or O-polysaccharide (O-PS). The enzymes for the biosynthesis of lipid A are well conserved among Gram-negative bacterial species. The core OS connecting lipid A with O-antigen is divided into inner and outer parts. Five core types, K-12 and R1-R4, are identified in Escherichia coli, with the common inner part composed of Kdo (ketodeoxyoctulosonic acid) and Hep (heptose) residues and the outer part made of various sugar residues. O-antigen is the most variable part used for serotyping of pathogenic Escherichia coli, where about 170 types are known. All three domains are involved in toxicity, pathogenicity, antimicrobial resistance and other activities.
